Nonribosomal peptide structures - Desulfosarcina widdelii
KEGG pathway dwd01054
Organism: Desulfosarcina widdelii (Prokaryotes > Bacteria > Thermodesulfobacteriota > Desulfosarcina)
The steps and any description are KEGG's general ones. This genome's genes are matched to them by orthology.
Class: Metabolism > Metabolism of terpenoids and polyketides

Genes:
DSCW_34640: racemase [K01779; EC 5.1.1.13]
